Escherichia coli M-17

Carbohydrate-active enzymes of this genome, by CAZy family (locus or protein name [GenBank protein]).
Taxonomy ID: 562
Lineage: cellular organisms; Bacteria; Pseudomonadati; Pseudomonadota; Gammaproteobacteria; Enterobacterales; Enterobacteriaceae; Escherichia
Glycoside Hydrolases (GH) in 48 proteins; GlycosylTransferases (GT) in 46 proteins; Carbohydrate Esterases (CE) in 5 proteins; Carbohydrate-Binding Modules (CBM) in 9 proteins

GH1
  JK368_20220 (BglB) [QQX63653.1]
  JK368_14420 (AscB) [QQX62575.1]
  JK368_15395 (BglA) [QQX62759.1]
  JK368_07755 [QQX65781.1]
GH2
  JK368_01930 (LacZ) [QQX64715.1]
  JK368_16975 (EbgA) [QQX63038.1]
  JK368_08300 (UidA) [QQX65884.1]
GH3
  JK368_05630 (NagZ) [QQX65402.1]
  JK368_11620 (BglX) [QQX66481.1]
GH4
  JK368_22430 (MelA) [QQX64048.1]
  JK368_08895 (CelF) [QQX65993.1]
GH8
  JK368_19255 (BcsZ) [QQX63468.1]
GH13
  JK368_23050 (TreC) [QQX64167.1]
  JK368_19465 (MalS) [QQX63508.1]
  JK368_10145 (AmyA) [QQX66222.1]
  JK368_06910 (YcjM) [QQX65636.1]
GH23
  JK368_24040 (SltY) [QQX64352.1]
  JK368_13525 (MltF) [QQX62420.1]
  JK368_09810 [QQX66163.1]
  JK368_08150 [QQX65855.1]
  JK368_15720 (MltC) [QQX66717.1]
  JK368_06290 (EmtA) [QQX65526.1]
  JK368_04850 [QQX65256.1]
GH23+CBM50+CBM50
  JK368_01090 (MltD) [QQX64566.1]
GH24
  JK368_23750 [QQX64300.1]
  JK368_05925 (RrrD) [QQX65458.1]
GH25
  JK368_11470 [QQX66453.1]
GH31
  JK368_19900 (YicI) [QQX63594.1]
GH32
  JK368_14715 [QQX62633.1]
GH33
  JK368_03335 [QQX64971.1]
GH37
  JK368_19195 [QQX63456.1]
  JK368_06335 (TreA) [QQX65535.1]
GH63
  JK368_16995 (YgjK) [QQX63042.1]
GH65
  JK368_06945 [QQX65643.1]
GH73
  JK368_05505 (FlgJ) [QQX65377.1]
GH77
  JK368_18610 (MalQ) [QQX63345.1]
GH102
  JK368_14910 (MltA) [QQX62669.1]
GH103
  JK368_14345 (MltB) [QQX62561.1]
GH104
  JK368_13705 [QQX62453.1]
GH186
  JK368_05345 (MdoG) [QQX66631.1]
  JK368_07215 (OpgD) [QQX65689.1]
GHnc
  JK368_19460 [QQX63507.1]
  JK368_05580 (YceG) [QQX65392.1]
GT2
  JK368_19705 [QQX63556.1]
  JK368_16035 [QQX62861.1]
  JK368_01975 [QQX64723.1]
  JK368_19265 (BcsA) [QQX63470.1]
  JK368_19670 (WaaH) [QQX63549.1]
  JK368_12220 (ArnC) [QQX62169.1]
  JK368_11275 (WcaA) [QQX66417.1]
  JK368_05350 (MdoH) [QQX65346.1]
  JK368_05245 (PgaC) [QQX65328.1]
  JK368_10785 [QQX66336.1]
  JK368_11135 [QQX66391.1]
  JK368_11255 (WcaE) [QQX66413.1]
GT2+GT25
  JK368_01385 [QQX64619.1]
GT4
  JK368_19735 [QQX63562.1]
  JK368_11230 (WcaI) [QQX66409.1]
  JK368_11265 (WcaC) [QQX66415.1]
  JK368_11200 (WcaL) [QQX66403.1]
  JK368_11130 [QQX66390.1]
  JK368_11150 [QQX66394.1]
GT5
  JK368_18715 (GlgA) [QQX63366.1]
GT8
  JK368_19725 (WaaO) [QQX63560.1]
  JK368_19720 [QQX63559.1]
  JK368_19710 [QQX63557.1]
GT9
  JK368_19740 (RfaQ) [QQX63563.1]
  JK368_19695 (RfaC) [QQX63554.1]
  JK368_19690 (RfaF) [QQX63553.1]
GT19
  JK368_00940 (LpxB) [QQX64542.1]
GT26
  JK368_20575 (RffM) [QQX63715.1]
GT28
  JK368_00460 (MurG) [QQX64448.1]
GT30
  JK368_19745 (WaaA) [QQX63564.1]
GT35
  JK368_18710 (GlgP) [QQX63365.1]
  JK368_18615 (MalP) [QQX63346.1]
GT38
  JK368_16270 [QQX62905.1]
GT51
  JK368_00780 (MrcB) [QQX64511.1]
  JK368_13360 (PbpC) [QQX62387.1]
  JK368_18510 (MrcA) [QQX63326.1]
  JK368_17600 (MtgA) [QQX63155.1]
GT56
  JK368_20565 (RffT) [QQX63713.1]
GT83
  JK368_12235 (ArnT) [QQX62172.1]
GT107+GT107
  JK368_16260 [QQX62903.1]
GT119
  JK368_00455 (FtsW) [QQX64447.1]
  JK368_03150 (MrdB) [QQX64942.1]
GT120
  JK368_20570 (WzyE) [QQX63714.1]
GT121
  JK368_19700 [QQX63555.1]
GTnc
  JK368_02825 (NrfB) [QQX64881.1]
CE4+GH153
  JK368_05250 (PgaB) [QQX65329.1]
CE8
  JK368_03775 [QQX65050.1]
CE9
  JK368_17250 (NagA) [QQX63088.1]
  JK368_03310 (NagA) [QQX64966.1]
CE11
  JK368_00490 (LpxC) [QQX64454.1]
CBM5+CBM5+CBM5+CBM5+CBM5+GH18
  JK368_18245 (ChiA) [QQX63274.1]
CBM34+GH13
  JK368_02160 (MalZ) [QQX64756.1]
CBM48+GH13
  JK368_18725 (GlgX) [QQX63368.1]
  JK368_18730 (GlgB) [QQX63369.1]
CBM50
  JK368_14565 (NlpD) [QQX62604.1]
  JK368_15210 [QQX62723.1]
  JK368_14145 (KbP) [QQX62527.1]
  JK368_09495 (MepM) [QQX66108.1]